Tropomyosin (Tropomyosin-1, isoforms 33/34, Tm1, UniProt Q7KSI0)

Organism: Drosophila melanogaster

Function:
Tropomyosin, in association with the troponin complex, plays a central role in the calcium dependent regulation of muscle contraction.